Clusters of the STRING functional association network
Organism: Rosa chinensis
Each line gives the genes, then the name.

A0A2P6P9Z6, A0A2P6R1J9, A0A2P6R9H8, A0A2P6RXA7, A0A2P6SQ67 -> Mixed, incl. MEKHLA domain, and Type II CAAX prenyl endopeptidase Rce1-like
A0A2P6PHT8, A0A2P6PVH5, A0A2P6Q9Z9, A0A2P6R670, A0A2P6RZ23, A0A2P6SMM2 -> Mixed, incl. Inactive poly [ADP-ribose] polymerase RCD1/SRO1-5, and Zf-FLZ domain
A0A2P6PFG9, A0A2P6PRY5, A0A2P6PT13, A0A2P6PZ35, A0A2P6PZH1, A0A2P6Q4G9, A0A2P6QNX9, A0A2P6R5H3, A0A2P6R694, A0A2P6RGC1 -> Mixed, incl. miRNA catabolic process, and GPCR-chaperone
A0A2P6PFG9, A0A2P6PT13, A0A2P6PZ35, A0A2P6PZH1, A0A2P6R694 -> miRNA catabolic process, and Regulation of binding
A0A2P6P5R1, A0A2P6QXF7, A0A2P6SIJ5, A0A2P6SNW2, A0A2P6SQN9 -> Seven in absentia protein family, and BPM, C-terminal
A0A2P6P250, A0A2P6PFF7, A0A2P6PMH0, A0A2P6Q0C4, A0A2P6QES2 -> Fumarate reductase complex
A0A2P6P1P4, A0A2P6P2X3, A0A2P6PB26, MLO-2, A0A2P6PET3, A0A2P6PSC8, A0A2P6PW95, A0A2P6PXT3, A0A2P6Q2C1, A0A2P6Q520, A0A2P6QE83, A0A2P6QEF1, A0A2P6QF61, A0A2P6QHG6, A0A2P6QM79, A0A2P6QP06, A0A2P6QQY7, A0A2P6QW15, A0A2P6R0N1, A0A2P6RDL5, A0A2P6RDP5, A0A2P6RHV6, A0A2P6RMD6, A0A2P6RSB7, A0A2P6RSC1, A0A2P6RUB3, A0A2P6RYU9, A0A2P6S676, A0A2P6S9K1, A0A2P6SE25, A0A2P6SI52 -> Mixed, incl. FYVE zinc finger, and QUIRKY-like, second C2 domain
A0A2P6P1P4, A0A2P6P2X3, A0A2P6PB26, MLO-2, A0A2P6PET3, A0A2P6PW95, A0A2P6PXT3, A0A2P6Q2C1, A0A2P6QE83, A0A2P6QEF1, A0A2P6QHG6, A0A2P6QM79, A0A2P6QP06, A0A2P6QW15, A0A2P6R0N1, A0A2P6RDL5, A0A2P6RDP5, A0A2P6RHV6, A0A2P6RMD6, A0A2P6RSB7, A0A2P6RSC1, A0A2P6RUB3, A0A2P6S676, A0A2P6SE25, A0A2P6SI52 -> Mixed, incl. QUIRKY-like, second C2 domain, and TLC domain-containing protein At5g14285-like
A0A2P6P1P4, A0A2P6P2X3, A0A2P6PB26, MLO-2, A0A2P6PW95, A0A2P6PXT3, A0A2P6Q2C1, A0A2P6QEF1, A0A2P6QHG6, A0A2P6QM79, A0A2P6QP06, A0A2P6R0N1, A0A2P6RDL5, A0A2P6RDP5, A0A2P6RHV6, A0A2P6RSB7, A0A2P6RSC1, A0A2P6S676, A0A2P6SI52 -> Mixed, incl. QUIRKY-like, second C2 domain, and TLC domain-containing protein At5g14285-like
A0A2P6P1P4, A0A2P6PB26, A0A2P6PW95, A0A2P6PXT3, A0A2P6Q2C1, A0A2P6QEF1, A0A2P6QP06, A0A2P6R0N1, A0A2P6RDP5, A0A2P6RHV6, A0A2P6RSB7, A0A2P6RSC1 -> Mostly uncharacterized, incl. PGBD superfamily, and Positive regulation of DNA replication
A0A2P6PW95, A0A2P6Q2C1, A0A2P6R0N1, A0A2P6RDP5, A0A2P6RHV6 -> Mixed, incl. Positive regulation of DNA replication, and TLC domain-containing protein At5g14285-like
A0A2P6P1P4, A0A2P6PB26, A0A2P6PXT3, A0A2P6RSB7, A0A2P6RSC1 -> Mixed, incl. Homeodomain, ZF-HD class, and PTK6 Regulates RHO GTPases, RAS GTPase and MAP kinases
A0A2P6PSC8, A0A2P6Q520, A0A2P6QF61, A0A2P6QQY7, A0A2P6RYU9, A0A2P6S9K1 -> Transcription factor BRX N-terminal domain, and Ysc84 actin-binding domain
A0A2P6P1T4, A0A2P6P4J2, A0A2P6QSV2, A0A2P6QSZ7, A0A2P6R2G1, A0A2P6R353, A0A2P6R3K8, A0A2P6REN4, A0A2P6REN8, A0A2P6RFL4, A0A2P6RK87, A0A2P6RKK6, A0A2P6RKR6, A0A2P6RRI7, A0A2P6RZT9, A0A2P6RZU2, A0A2P6S874, A0A2P6SBT6, A0A2P6SKF3, A0A2P6SNL4, A0A2P6SPN0 -> Glycoside hydrolase family 17, and Germin, manganese binding site
A0A2P6P4J2, A0A2P6QSV2, A0A2P6QSZ7, A0A2P6R3K8, A0A2P6REN8, A0A2P6RFL4, A0A2P6RK87, A0A2P6RKK6, A0A2P6RKR6, A0A2P6RRI7, A0A2P6RZT9, A0A2P6RZU2, A0A2P6SPN0 -> Mixed, incl. LRAT domain, and Germin, manganese binding site
A0A2P6QSV2, A0A2P6QSZ7, A0A2P6R3K8, A0A2P6RFL4, A0A2P6RZU2 -> Mixed, incl. LRAT domain, and CSC1/OSCA1-like, 7TM region
A0A2P6REN8, A0A2P6RKR6, A0A2P6RRI7, A0A2P6RZT9, A0A2P6SPN0 -> LRAT domain, and Glycoside hydrolase family 17
A0A2P6P1T4, A0A2P6R2G1, A0A2P6REN4, A0A2P6SBT6, A0A2P6SKF3 -> Glycoside hydrolase family 17
A0A2P6P4Q3, A0A2P6PQ07, A0A2P6QUL3, A0A2P6RQD5, A0A2P6SHM9 -> Mixed, incl. Domain of unknown function DUF4149, and Protein of unknown function DUF1685
A0A2P6P516, A0A2P6P585, A0A2P6P7B8, A0A2P6PLB2, A0A2P6PXP2, A0A2P6QKF9, A0A2P6QM41, A0A2P6QZT8, A0A2P6RVT8, A0A2P6RZ51, A0A2P6SMF6 -> Mixed, incl. C-terminal to LisH motif., and Glycosyl hydrolase family 1
A0A2P6P7B8, A0A2P6PLB2, A0A2P6PXP2, A0A2P6RVT8, A0A2P6SMF6 -> C-terminal to LisH motif., and Positive regulation of brassinosteroid mediated signaling pathway
A0A2P6P1X8, A0A2P6P5Y8, A0A2P6P6C4, A0A2P6PAZ6, A0A2P6PDD2, A0A2P6PPF2, A0A2P6PQH4, A0A2P6PVA6, A0A2P6PVY9, A0A2P6PX89, A0A2P6Q1F8, A0A2P6Q1Q6, A0A2P6Q2G5, A0A2P6Q369, A0A2P6Q3I2, A0A2P6Q3K1, A0A2P6Q3L1, A0A2P6Q7Q7, A0A2P6QAF5, A0A2P6QBW3, A0A2P6QFH8, A0A2P6QH43, A0A2P6QJU8, A0A2P6QLY6, A0A2P6QQZ8, A0A2P6QRF7, A0A2P6QTA3, A0A2P6QUX1, A0A2P6QVB3, A0A2P6QVL2, A0A2P6QWA3, A0A2P6QYP4, A0A2P6R0A2, A0A2P6R0F5, A0A2P6R0J8, A0A2P6R4D1, A0A2P6R4M0, A0A2P6R4M3, A0A2P6R5K1, A0A2P6R8L1, A0A2P6RAP2, A0A2P6RBL2, A0A2P6RBZ8, A0A2P6RDI2, A0A2P6RFN0, A0A2P6RGH3, A0A2P6RJQ7, A0A2P6RJR1, A0A2P6S2G6, A0A2P6S881, A0A2P6S9F0, A0A2P6SBZ6, A0A2P6SCY1 -> Mixed, incl. Prp19 complex, and SKIP/SNW domain
A0A2P6P653, A0A2P6P9G9, A0A2P6PDU8, A0A2P6PJH4, A0A2P6PU37, A0A2P6PXU8, A0A2P6Q1I7, A0A2P6Q380, A0A2P6Q8J1, A0A2P6Q8T2, A0A2P6QBP4, A0A2P6QE32, A0A2P6QKA4, A0A2P6QNB4, A0A2P6R192, A0A2P6R3N7, A0A2P6REX1, A0A2P6RV34, A0A2P6RZL7, A0A2P6S3E7, A0A2P6S588, A0A2P6S5L8, A0A2P6S6Q6, A0A2P6S6S4, A0A2P6SC09, A0A2P6SNP2, A0A2P6SQD3 -> Mostly uncharacterized, incl. Animal organ development, and Detection of mechanical stimulus
A0A2P6P9G9, A0A2P6PDU8, A0A2P6PJH4, A0A2P6PU37, A0A2P6Q1I7, A0A2P6Q380, A0A2P6Q8T2, A0A2P6QE32, A0A2P6QKA4, A0A2P6QNB4, A0A2P6R192, A0A2P6R3N7, A0A2P6REX1, A0A2P6RV34, A0A2P6RZL7, A0A2P6S3E7, A0A2P6S5L8, A0A2P6SC09, A0A2P6SNP2 -> Mostly uncharacterized, incl. Detection of mechanical stimulus, and Minus-end-directed microtubule motor activity
A0A2P6P9G9, A0A2P6PU37, A0A2P6Q1I7, A0A2P6Q380, A0A2P6Q8T2, A0A2P6QE32, A0A2P6QNB4, A0A2P6R3N7, A0A2P6REX1, A0A2P6RV34, A0A2P6RZL7, A0A2P6S3E7, A0A2P6S5L8, A0A2P6SNP2 -> Mixed, incl. Detection of mechanical stimulus, and Minus-end-directed microtubule motor activity
A0A2P6P1X8, A0A2P6P5Y8, A0A2P6P6C4, A0A2P6PAZ6, A0A2P6PPF2, A0A2P6Q1F8, A0A2P6Q2G5, A0A2P6Q369, A0A2P6Q3I2, A0A2P6Q3K1, A0A2P6Q3L1, A0A2P6QAF5, A0A2P6QH43, A0A2P6QJU8, A0A2P6QRF7, A0A2P6QTA3, A0A2P6QUX1, A0A2P6QVB3, A0A2P6QVL2, A0A2P6QYP4, A0A2P6R0A2, A0A2P6R0F5, A0A2P6R4D1, A0A2P6R4M0, A0A2P6R4M3, A0A2P6R5K1, A0A2P6RAP2, A0A2P6RBL2, A0A2P6RDI2, A0A2P6RFN0, A0A2P6RGH3, A0A2P6RJQ7, A0A2P6RJR1, A0A2P6S2G6, A0A2P6S881, A0A2P6S9F0, A0A2P6SBZ6, A0A2P6SCY1 -> Prp19 complex, and SKIP/SNW domain
A0A2P6Q380, A0A2P6QE32, A0A2P6QNB4, A0A2P6S3E7, A0A2P6S5L8, A0A2P6SNP2 -> Mixed, incl. Minus-end-directed microtubule motor activity, and LEAF RUST 10 DISEASE-RESISTANCE LOCUS RECEPTOR-LIKE PROTEIN KINASE-like 1.1/1.2/1.3/1.4/1.5
A0A2P6P1X8, A0A2P6P5Y8, A0A2P6P6C4, A0A2P6PAZ6, A0A2P6PPF2, A0A2P6Q369, A0A2P6Q3K1, A0A2P6Q3L1, A0A2P6QAF5, A0A2P6QH43, A0A2P6QRF7, A0A2P6QTA3, A0A2P6QVL2, A0A2P6R0A2, A0A2P6R0F5, A0A2P6R4D1, A0A2P6R4M0, A0A2P6RAP2, A0A2P6RFN0, A0A2P6RJQ7, A0A2P6S881, A0A2P6S9F0, A0A2P6SBZ6, A0A2P6SCY1 -> Prp19 complex, and SKIP/SNW domain
A0A2P6P9G9, A0A2P6Q1I7, A0A2P6Q8T2, A0A2P6R3N7, A0A2P6RV34 -> Mixed, incl. Detection of mechanical stimulus, and Tyrosine-protein kinase, catalytic domain
A0A2P6PDU8, A0A2P6PJH4, A0A2P6QKA4, A0A2P6R192, A0A2P6SC09 -> Mixed, incl. Dephospho-CoA kinase, and Beta-galactosidase, beta-sandwich domain
A0A2P6PAZ6, A0A2P6PPF2, A0A2P6Q369, A0A2P6Q3K1, A0A2P6QRF7, A0A2P6QVL2, A0A2P6R0A2, A0A2P6R4D1, A0A2P6RAP2, A0A2P6SCY1 -> Prp19 complex
A0A2P6P653, A0A2P6Q8J1, A0A2P6QBP4, A0A2P6S6Q6, A0A2P6S6S4 -> Mixed, incl. Protein of unknown function DUF3754, and Animal organ development
MLO, A0A2P6PVQ1, A0A2P6PYH5, A0A2P6PYU3, A0A2P6Q307, A0A2P6Q351, A0A2P6Q4I5, A0A2P6QAQ6, MLO-7, A0A2P6R2L1, A0A2P6RGR8, A0A2P6RQT6, A0A2P6S769, A0A2P6S8L7, A0A2P6S9M1, A0A2P6SBM1, A0A2P6SDS1, A0A2P6SFR2 -> Mostly uncharacterized, incl. Calmodulin-binding, and Detection of calcium ion
A0A2P6PAZ6, A0A2P6Q369, A0A2P6QVL2, A0A2P6R4D1, A0A2P6SCY1 -> Mixed, incl. Post-spliceosomal complex, and Torus domain
MLO, A0A2P6PVQ1, A0A2P6Q351, A0A2P6Q4I5, A0A2P6QAQ6, A0A2P6R2L1, A0A2P6S769, A0A2P6S8L7, A0A2P6S9M1, A0A2P6SDS1, A0A2P6SFR2 -> Mostly uncharacterized, incl. Detection of calcium ion, and (1->3)-beta-D-glucan binding
A0A2P6Q351, A0A2P6S769, A0A2P6S8L7, A0A2P6S9M1, A0A2P6SDS1 -> Mixed, incl. Protein of unknown function DUF1005, and PAN-like domain
A0A2P6PYH5, A0A2P6PYU3, MLO-7, A0A2P6RGR8, A0A2P6SBM1 -> Mixed, incl. Transcription factor IND-like, and Calmodulin-binding
A0A2P6P3S7, A0A2P6P3U0, A0A2P6P5M3, A0A2P6P6E3, A0A2P6P9Q6, A0A2P6P9R4, A0A2P6PAH5, A0A2P6PGF1, A0A2P6PJC1, A0A2P6PKW9, A0A2P6PL80, A0A2P6PMI2, A0A2P6PPP9, A0A2P6PQ34, A0A2P6PT20, A0A2P6PTU8, A0A2P6Q155, A0A2P6Q2H4, A0A2P6Q2L4, A0A2P6Q3B6, A0A2P6Q3E2, A0A2P6QCG7, A0A2P6QGB4, A0A2P6QIB9, A0A2P6QJQ5, A0A2P6QM87, A0A2P6QSQ1, A0A2P6QV59, A0A2P6R138, A0A2P6R1B4, A0A2P6R1J2, A0A2P6R1L0, A0A2P6R1L1, A0A2P6R802, A0A2P6R9V3, A0A2P6RAF0, A0A2P6RCT2, A0A2P6RD03, A0A2P6RDP2, A0A2P6RET4, A0A2P6RGF1, A0A2P6RL10, A0A2P6RLZ7, A0A2P6RP16, A0A2P6RT44, A0A2P6RUH7, A0A2P6RUP1, A0A2P6RV19, A0A2P6RYK6, A0A2P6RZE6, A0A2P6S280, A0A2P6S5L5, A0A2P6S679, A0A2P6S7M6, A0A2P6S8I4, A0A2P6SA33, A0A2P6SF91, A0A2P6SKH7, A0A2P6SNR1 -> Mixed, incl. Glycosyltransferase BC10-like, and Glycosyltransferase-like KOBITO 1
A0A2P6P3S7, A0A2P6P3U0, A0A2P6P5M3, A0A2P6P6E3, A0A2P6P9Q6, A0A2P6P9R4, A0A2P6PAH5, A0A2P6PGF1, A0A2P6PJC1, A0A2P6PKW9, A0A2P6PL80, A0A2P6PMI2, A0A2P6PPP9, A0A2P6PQ34, A0A2P6PT20, A0A2P6PTU8, A0A2P6Q155, A0A2P6Q2H4, A0A2P6Q2L4, A0A2P6Q3B6, A0A2P6Q3E2, A0A2P6QCG7, A0A2P6QGB4, A0A2P6QJQ5, A0A2P6QM87, A0A2P6QSQ1, A0A2P6QV59, A0A2P6R138, A0A2P6R1J2, A0A2P6R1L0, A0A2P6R1L1, A0A2P6R802, A0A2P6R9V3, A0A2P6RAF0, A0A2P6RCT2, A0A2P6RD03, A0A2P6RDP2, A0A2P6RGF1, A0A2P6RL10, A0A2P6RLZ7, A0A2P6RT44, A0A2P6RUP1, A0A2P6RV19, A0A2P6RYK6, A0A2P6S280, A0A2P6S5L5, A0A2P6S679, A0A2P6S7M6, A0A2P6S8I4, A0A2P6SA33, A0A2P6SF91, A0A2P6SKH7, A0A2P6SNR1 -> Mixed, incl. Glycosyl transferase, family 31, and Glycosyltransferase-like KOBITO 1
A0A2P6P3S7, A0A2P6P3U0, A0A2P6P5M3, A0A2P6P6E3, A0A2P6PGF1, A0A2P6PL80, A0A2P6PPP9, A0A2P6PT20, A0A2P6Q155, A0A2P6Q2H4, A0A2P6Q2L4, A0A2P6QCG7, A0A2P6QJQ5, A0A2P6R138, A0A2P6R1L0, A0A2P6R1L1, A0A2P6R802, A0A2P6R9V3, A0A2P6RGF1, A0A2P6RLZ7, A0A2P6RUP1, A0A2P6RYK6, A0A2P6S280, A0A2P6S679, A0A2P6S7M6, A0A2P6S8I4, A0A2P6SA33 -> Mixed, incl. Glycosyltransferase-like KOBITO 1, and Glycosyltransferase BC10-like
